A KEGG organism pathway
Organism: Infirmifilum lucidum (Prokaryotes > Archaea > Thermoproteota > Infirmifilum)
Genes are placed on KEGG's reference pathway by orthology. The organism may not use every step.
Only part of this genome's gene assignments is listed here.

## Genes
- IG193_05235: 50S ribosomal protein L16 [K02866]
- rpl14p (IG193_05395): large subunit ribosomal protein L14 [K02874]
- IG193_06200: 50S ribosomal protein L18e [K02883]
- IG193_05370: 50S ribosomal protein L22 [K02890]
- rpmC (IG193_05380): large subunit ribosomal protein L29 [K02904]
- IG193_06095: 50S ribosomal protein L40e [K02927]
- IG193_06395: 50S ribosomal protein L5 [K02931]
- IG193_04045: 30S ribosomal protein S3ae [K02984]

Name of this pathway: Ribosome - Infirmifilum lucidum
KEGG pathway thel03010
Class: Genetic Information Processing > Translation
